Organism: Capra hircus. Proteins placed by automatic annotation (unreviewed entries).

Member: cholesterol 7alpha-monooxygenase (EC 1.14.14.23). Genes: CYP7A1 (A0A452EDB3)
  cholesterol + reduced [NADPH--hemoprotein reductase] + O2 = 7alpha-hydroxycholesterol + oxidized [NADPH--hemoprotein reductase] + H2O + H(+) [RHEA:21812]

Pathway: bile acid biosynthesis (lipid metabolism) in Capra hircus.
